Organism: Caenorhabditis elegans

Inferred computationally, by protein orthology, from the curated human pathway; names of forms and residue numbers follow that pathway's proteins.

Steps, following the curated links (steps without a link are placed after those that make their inputs):

(1) DVL1 is bound by the HECT ubiquitin ligase HECW1
Reaction: dsh-1 + hecw-1 → DVL1:HECW1
Compartment: cytosol
Where:
  DVL1:HECW1 = complex of dsh-1, hecw-1
References, PMID: 14684739
Leads to: step 2

(2) DVL1 is ubiquitinated by HECW1
Reaction: DVL1:HECW1 + ubiquitin → ub-DVL1:HECW1
Compartment: cytosol
Catalyst: DVL1:HECW1, ubiquitin protein ligase activity (active unit: hecw-1) (EC 2.3.2.-)
Where:
  ubiquitin = any of UBB(1-76) (F52C6.3), UBB(77-152) (F52C6.3), UBB(153-228) (F52C6.3), Homologues of UBC(1-76), Homologues of UBC(77-152), Homologues of UBC(153-228), Homologues of UBC(229-304), Homologues of UBC(305-380), Homologues of UBC(381-456), Homologues of UBC(457-532), Homologues of UBC(533-608), Homologues of UBC(609-684)
  Homologues of UBC(1-76) = any of ubq-1, ubq-2
  Homologues of UBC(77-152) = any of ubq-1, ubq-2
  Homologues of UBC(153-228) = any of ubq-1, ubq-2
  Homologues of UBC(229-304) = any of ubq-1, ubq-2
  Homologues of UBC(305-380) = any of ubq-1, ubq-2
  Homologues of UBC(381-456) = any of ubq-1, ubq-2
  Homologues of UBC(457-532) = any of ubq-1, ubq-2
  Homologues of UBC(533-608) = any of ubq-1, ubq-2
  Homologues of UBC(609-684) = any of ubq-1, ubq-2
  ub-DVL1:HECW1 = complex of dsh-1 {ubiquitinylated lysine}, hecw-1
References, PMID: 14684739
Leads to: step 3

(3) Ubiquitinated DVL1 is degraded by the proteasome
Reaction: ub-DVL1:HECW1 → hecw-1 + ubiquitin
Compartment: cytosol
Catalyst: 26S proteasome, endopeptidase activity
Where:
  26S proteasome = complex of 19S regulatory particle, 20S core particle
  19S regulatory particle = complex of 19S RP lid, 19S RP base
  19S RP lid = complex of 19S RP lid particle 2, rpn-12
  19S RP lid particle 2 = complex of 19S RP lid particle 3, 19S RP Lid Module 1
  19S RP lid particle 3 = complex of rpn-3, rpn-7, Ghost homologue of SEM1
  19S RP Lid Module 1 = complex of rpn-6.1, PSMD7:PSMD12:PSMD13:PSMD14
  PSMD7:PSMD12:PSMD13:PSMD14 = complex of rpn-8, rpn-5, rpn-9, PSMD14 (rpn-11)
  19S RP base = complex of rpn-13, rpn-2, PSMC4:PSMC5, PSMC2:PSMC1:PSMD2, PSMC3:PSMC6
  PSMC4:PSMC5 = complex of PSMC5 (rpt-6), PSMC4 (rpt-3)
  PSMC2:PSMC1:PSMD2 = complex of rpn-1, PSMC2:PSMC1
  PSMC2:PSMC1 = complex of PSMC1 (rpt-2), PSMC2 (rpt-1)
  PSMC3:PSMC6 = complex of PSMC3 (rpt-5), PSMC6 (rpt-4)
  20S core particle = complex of 2 20S CP inner ring, 2 20S CP outer ring
  20S CP inner ring = complex of pbs-3, pbs-7, pbs-2, pbs-5, pbs-4, pbs-1, Ghost homologue of PSMB1
  20S CP outer ring = complex of Ghost homologue of PSMA3, pas-1, pas-5, pas-3, pas-6, pas-2, pas-4
References, PMID: 14684739

(4) DVL is ubiquitinated by CUL3:KLHL12:RBX1
Reaction: DVL:CUL3:KLHL12:RBX1 + ubiquitin → ub-DVL:CUL3:KLHL12:RBX1
Compartment: cytosol
Catalyst: DVL:CUL3:KLHL12:RBX1, ubiquitin protein ligase activity (active unit: RBX1 (rbx-1)) (EC 2.3.2.-)
Where:
  DVL:CUL3:KLHL12:RBX1 = complex of DVL, CUL3:KLHL12:RBX1
  DVL = any of Homologues of DVL3, Homologues of DVL2, dsh-1
  Homologues of DVL3 = any of dsh-1, dsh-2, mig-5
  Homologues of DVL2 = any of dsh-1, dsh-2, mig-5
  CUL3:KLHL12:RBX1 = complex of RBX1 (rbx-1), cul-3, Ghost homologue of KLHL12
  ub-DVL:CUL3:KLHL12:RBX1 = complex of ub-DVL, CUL3:KLHL12:RBX1
  ub-DVL = any of Homologues of ub-DVL2, Homologues of ub-DVL3, dsh-1 {ubiquitinylated lysine}
  Homologues of ub-DVL2 = any of dsh-1 {ubiquitinylated lysine}, dsh-2 {ubiquitinylated lysine}, mig-5 {ubiquitinylated lysine}
  Homologues of ub-DVL3 = any of dsh-1 {ubiquitinylated lysine}, dsh-2 {ubiquitinylated lysine}, mig-5 {ubiquitinylated lysine}
References, PMID: 16547521

Genes (38): F52C6.3, cul-3, dsh-1, dsh-2, hecw-1, mig-5, pas-1, pas-2, pas-3, pas-4, pas-5, pas-6, pbs-1, pbs-2, pbs-3, pbs-4, pbs-5, pbs-7, rbx-1, rpn-1, rpn-11, rpn-12, rpn-13, rpn-2, rpn-3, rpn-5, rpn-6.1, rpn-7, rpn-8, rpn-9, rpt-1, rpt-2, rpt-3, rpt-4, rpt-5, rpt-6, ubq-1, ubq-2

Name of the pathway: Degradation of DVL
Reactome R-CEL-4641258; GO: negative regulation of canonical Wnt signaling pathway (GO:0090090)

Part of: TCF dependent signaling in response to WNT

References, PMID: 16446366, 11970895, 14684739, 22826439, 16547521, 20006983